Tricarboxylic acid cycle in Nocardioides jishulii

Class: Carbohydrate metabolism. Proteins placed by automatic annotation (unreviewed entries).

Sub-pathway: (S)-malate from fumarate
Step 1 of 1: fumarate hydratase (EC 4.2.1.2). Genes: fumC (FC770_16155, A0A4U2YH31)
  (S)-malate = fumarate + H2O [RHEA:12460]

Sub-pathway: oxaloacetate from (S)-malate (quinone route)
Step 1 of 1: malate dehydrogenase (quinone) (EC 1.1.5.4). Genes: mqo (FC770_10115, A0A4U2YN59)
  (S)-malate + a quinone = a quinol + oxaloacetate [RHEA:46012]

Sub-pathway: isocitrate from oxaloacetate
Step 1 of 2: citrate synthase (unknown stereospecificity) (EC 2.3.3.16); citrate (Si)-synthase (EC 2.3.3.1). Genes: FC770_06330 (A0A4U2YTG6)
  oxaloacetate + acetyl-CoA + H2O = citrate + CoA + H(+) [RHEA:16845]
Step 2 of 2: aconitate hydratase (EC 4.2.1.3). Genes: FC770_13455 (A0A4V5TK10)
  citrate = D-threo-isocitrate [RHEA:10336]

Sub-pathway: succinyl-CoA from 2-oxoglutarate (dehydrogenase route)
Step 1 of 1: dihydrolipoyllysine-residue succinyltransferase (EC 2.3.1.61); oxoglutarate dehydrogenase (succinyl-transferring) (EC 1.2.4.2). Genes: FC770_14525 (A0A4U2YI21)
  N(6)-[(R)-dihydrolipoyl]-L-lysyl-[protein] + succinyl-CoA = N(6)-[(R)-S(8)-succinyldihydrolipoyl]-L-lysyl-[protein] + CoA [RHEA:15213]
  N(6)-[(R)-lipoyl]-L-lysyl-[protein] + 2-oxoglutarate + H(+) = N(6)-[(R)-S(8)-succinyldihydrolipoyl]-L-lysyl-[protein] + CO2 [RHEA:12188]

Sub-pathway: succinate from succinyl-CoA (ligase route)
Step 1 of 1: succinate--CoA ligase (ADP-forming) (EC 6.2.1.5); succinate--CoA ligase (GDP-forming) (EC 6.2.1.4). Genes: sucC (FC770_06610, A0A4U2YTM4), sucD (FC770_06615, A0A4U2YUC1)
  succinate + ATP + CoA = succinyl-CoA + ADP + phosphate [RHEA:17661]
  GTP + succinate + CoA = succinyl-CoA + GDP + phosphate [RHEA:22120]

Not placed at a step:
Other members. Genes: FC770_05080 (A0A4U2YTH7)
